Organism: Oryza sativa Japonica Group
Source: MapMan bin assignment (MapMan store resource 541)

Genes assigned to this bin (4):
LOC4337844 LOC4346180 LOC4326477 LOC4347544

MapMan bin: Protein homeostasis > ubiquitin-proteasome system > ubiquitin-fold protein conjugation > ubiquitin conjugation (ubiquitylation) > ubiquitin-ligase E3 activities > RING-domain E3 ligase activities > RING-H2-class ligase activities > ubiquitin protein ligase (RFI2)
Identifier: 19.2.2.1.4.3.3.6
Parent bin: Protein homeostasis > ubiquitin-proteasome system > ubiquitin-fold protein conjugation > ubiquitin conjugation (ubiquitylation) > ubiquitin-ligase E3 activities > RING-domain E3 ligase activities > RING-H2-class ligase activities
